Organism: Nocardia aurantiaca. Proteins placed by automatic annotation (unreviewed entries).

Sub-pathway: carbamoyl phosphate from L-arginine
Step 1 of 2: arginine deiminase (EC 3.5.3.6). Genes: arcA (GLP40_22330, A0A6I3L4N2)
  L-arginine + H2O = L-citrulline + NH4(+) [RHEA:19597]

Pathway: L-arginine degradation via ADI pathway (amino-acid degradation) in Nocardia aurantiaca.
